Organism: Malurus cyaneus samueli. Proteins placed by automatic annotation (unreviewed entries).

Sub-pathway: phosphatidylethanolamine from CDP-diacylglycerol
Step 2 of 2: phosphatidylserine decarboxylase (EC 4.1.1.65). Genes: PISD (A0A8C5TZL0)
  a 1,2-diacyl-sn-glycero-3-phospho-L-serine + H(+) = a 1,2-diacyl-sn-glycero-3-phosphoethanolamine + CO2 [RHEA:20828]

Not placed at a step:
Other members. Genes: ENSMCSG00000013144.1 (A0A8C5U9Y2)

Pathway: phosphatidylethanolamine biosynthesis (phospholipid metabolism) in Malurus cyaneus samueli.
